16S rRNA modification in Synechocystis PCC 6803

Genome GCF_000009725.1 (Cyanobacteriota); 10 of 16 orthologous groups present.

- RsmA, 16S rRNA A1518 and A1519 N6-dimethyltransferase RsmA/KsgA/DIM1 (COG0030; EC 2.1.1.182): SGL_RS02330 (WP_010871296.1, 284 aa)
- RsmB, 16S rRNA C967 or C1407 C5-methylase, RsmB/RsmF family (COG0144; EC 2.1.1.176): SGL_RS03855 (WP_010871589.1, 446 aa)
- RsmD, 16S rRNA G966 N2-methylase RsmD (COG0742; EC 2.1.1.171): SGL_RS12970 (WP_010873331.1, 186 aa)
- RsmE, 16S rRNA U1498 N3-methylase RsmE (COG1385; EC 2.1.1.193): SGL_RS02335 (WP_010871297.1, 303 aa)
- RsmG, 16S rRNA G527 N7-methylase RsmG (COG0357; EC 2.1.1.170): SGL_RS15235 (WP_010873767.1, 264 aa)
- RmsH, 16S rRNA C1402 N4-methylase RsmH (COG0275; EC 2.1.1.199): SGL_RS06635 (WP_010872130.1, 297 aa)
- RsmI, 16S rRNA C1402 (ribose-2'-O) methylase RsmI (COG0313; EC 2.1.1.198): SGL_RS09835 (WP_010872738.1, 279 aa)
- RimM, 16S rRNA maturation factor RimM (COG0806): SGL_RS09820 (WP_010872735.1, 185 aa)
- RsuA, 16S rRNA U516 or 23S rRNA U2605 pseudouridylate synthase RsuA (COG1187; EC 5.4.99.19): SGL_RS01880 (WP_020861325.1, 227 aa), SGL_RS12865 (WP_010873310.1, 249 aa)
- YbeY, 16S rRNA maturation RNase YbeY (COG0319): SGL_RS13870 (WP_010873504.1, 179 aa)
Not found in this genome: RsmC (COG2813), IMP4 (COG2136), Nop10 (COG2260), Tsr3 (COG2042), GAR1 (COG3277), RlmE (COG0293)
